Pathway: Pentose phosphate pathway - Colletotrichum fioriniae
KEGG pathway cfj00030
Organism: Colletotrichum fioriniae (Eukaryotes > Fungi > Ascomycetes > Sordariomycetes)
Derived from the reference map by orthology, which does not show that the pathway is active here.
Class: Metabolism > Carbohydrate metabolism

The pentose phosphate pathway is a process of glucose turnover that produces NADPH as reducing equivalents and pentoses as essential parts of nucleotides. There are two different phases in the pathway. One is irreversible oxidative phase in which glucose-6P is converted to ribulose-5P by oxidative decarboxylation, and NADPH is generated. The other is reversible non-oxidative phase in which phosphorylated sugars are interconverted to generate xylulose-5P, ribulose-5P, and ribose-5P. Phosphoribosyl pyrophosphate (PRPP) formed from ribose-5P is an activated compound used in the biosynthesis of histidine and purine/pyrimidine nucleotides. This pathway map also shows the Entner-Doudoroff pathway where 6-P-gluconate is dehydrated and then cleaved into pyruvate and glyceraldehyde-3P.

[Pentose phosphate pathway (Pentose phosphate cycle) (module M00004, complete in this genome)]
1) beta-D-Glucose 6-phosphate => D-Glucono-1,5-lactone 6-phosphate. beta-D-Glucose 6-phosphate + NADP+ <=> D-Glucono-1,5-lactone 6-phosphate + NADPH + H+ (R02736, EC 1.1.1.363, 1.1.1.49). Catalysed by glucose-6-phosphate 1-dehydrogenase: CFIO01_12015. Alternatively: beta-D-Glucose 6-phosphate + NAD+ <=> D-Glucono-1,5-lactone 6-phosphate + NADH + H+ (R10907, EC 1.1.1.363). Catalysed by glucose-6-phosphate 1-dehydrogenase: CFIO01_12015.
2) D-Glucono-1,5-lactone 6-phosphate => 6-Phospho-D-gluconate. D-Glucono-1,5-lactone 6-phosphate + H2O <=> 6-Phospho-D-gluconate (R02035, EC 3.1.1.31). Catalysed by 6-phosphogluconolactonase: CFIO01_09477.
3) 6-Phospho-D-gluconate => D-Ribulose 5-phosphate. 6-Phospho-D-gluconate + NADP+ <=> D-Ribulose 5-phosphate + CO2 + NADPH + H+ (R01528, EC 1.1.1.44). Catalysed by 6-phosphogluconate dehydrogenase: CFIO01_11117. Alternatively: 6-Phospho-D-gluconate + NAD+ <=> D-Ribulose 5-phosphate + CO2 + NADH + H+ (R10221, EC 1.1.1.343). Catalysed by 6-phosphogluconate dehydrogenase: CFIO01_11117.
4) D-Ribulose 5-phosphate <=> D-Xylulose 5-phosphate (R01529, EC 5.1.3.1). Catalysed by ribulose-phosphate 3-epimerase: CFIO01_12763.
5) From the product of step 3: D-Ribulose 5-phosphate <=> D-Ribose 5-phosphate. D-Ribose 5-phosphate <=> D-Ribulose 5-phosphate (R01056, EC 5.3.1.6). Catalysed by ribose 5-phosphate isomerase A: CFIO01_09126; ribose 5-phosphate isomerase B: CFIO01_03075, CFIO01_06022.
6) D-Ribose 5-phosphate + D-Xylulose 5-phosphate <=> Sedoheptulose 7-phosphate + D-Glyceraldehyde 3-phosphate. Sedoheptulose 7-phosphate + D-Glyceraldehyde 3-phosphate <=> D-Ribose 5-phosphate + D-Xylulose 5-phosphate (R01641, EC 2.2.1.1). Catalysed by transketolase: CFIO01_02395.
7) Sedoheptulose 7-phosphate + D-Glyceraldehyde 3-phosphate <=> D-Erythrose 4-phosphate + D-Fructose 6-phosphate (R08575, EC 2.2.1.2). Catalysed by transaldolase: CFIO01_02924, CFIO01_10383.
8) D-Erythrose 4-phosphate + D-Xylulose 5-phosphate <=> D-Fructose 6-phosphate + D-Glyceraldehyde 3-phosphate. D-Fructose 6-phosphate + D-Glyceraldehyde 3-phosphate <=> D-Erythrose 4-phosphate + D-Xylulose 5-phosphate (R01067, EC 2.2.1.1). Catalysed by transketolase: CFIO01_02395.
9) D-Fructose 6-phosphate <=> alpha-D-Glucose 6-phosphate. alpha-D-Glucose 6-phosphate <=> D-Fructose 6-phosphate (R13199, EC 5.3.1.9). Catalysed by glucose-6-phosphate isomerase: CFIO01_03817.
10) alpha-D-Glucose 6-phosphate <=> beta-D-Glucose 6-phosphate (R02739, EC 5.3.1.9). Catalysed by glucose-6-phosphate isomerase: CFIO01_03817.

[Formaldehyde assimilation, ribulose monophosphate pathway (module M00345, partly present)]
1) D-Ribulose 5-phosphate + Formaldehyde <=> D-arabino-Hex-3-ulose 6-phosphate. Reaction R05338. No gene is listed for this step.
2) D-arabino-Hex-3-ulose 6-phosphate <=> D-Fructose 6-phosphate. Reaction R05339. No gene is listed for this step.
3) D-Fructose 6-phosphate => D-Fructose 1,6-bisphosphate. ATP + D-Fructose 6-phosphate <=> ADP + D-Fructose 1,6-bisphosphate (R00756, EC 2.7.1.11). Catalysed by 6-phosphofructokinase 1: CFIO01_06895.
4) D-Fructose 1,6-bisphosphate <=> D-Glyceraldehyde 3-phosphate. D-Fructose 1,6-bisphosphate <=> Glycerone phosphate + D-Glyceraldehyde 3-phosphate (R01068, EC 4.1.2.13). Catalysed by fructose-bisphosphate aldolase, class II: CFIO01_01234, CFIO01_03076, CFIO01_03500, CFIO01_07600, CFIO01_09201.

[Further reactions]
  D-Ribose 5-phosphate <=> 5-Phospho-alpha-D-ribose 1-diphosphate. ATP + D-Ribose 5-phosphate <=> AMP + 5-Phospho-alpha-D-ribose 1-diphosphate (R01049, EC 2.7.6.1). Catalysed by ribose-phosphate pyrophosphokinase: CFIO01_05490, CFIO01_07281, CFIO01_09058.
  D-Xylulose 5-phosphate => D-Glyceraldehyde 3-phosphate. D-Xylulose 5-phosphate + Orthophosphate <=> Acetyl phosphate + D-Glyceraldehyde 3-phosphate + H2O (R01621, EC 4.1.2.9). Catalysed by xylulose-5-phosphate/fructose-6-phosphate phosphoketolase: CFIO01_08854.
  D-Fructose 1,6-bisphosphate => D-Fructose 6-phosphate. D-Fructose 1,6-bisphosphate + H2O <=> D-Fructose 6-phosphate + Orthophosphate (R00762, EC 3.1.3.11). Catalysed by fructose-1,6-bisphosphatase I: CFIO01_10912.
  alpha-D-Glucose 6-phosphate <=> beta-D-Fructose 6-phosphate (R02740, EC 5.3.1.9). Catalysed by glucose-6-phosphate isomerase: CFIO01_03817.
  D-Gluconic acid => 6-Phospho-D-gluconate. ATP + D-Gluconic acid <=> ADP + 6-Phospho-D-gluconate (R01737, EC 2.7.1.12). Catalysed by gluconokinase: CFIO01_08746, CFIO01_11163.
  D-Glucono-1,5-lactone => D-Gluconic acid. D-Glucono-1,5-lactone + H2O <=> D-Gluconic acid (R01519, EC 3.1.1.17). Catalysed by gluconolactonase: CFIO01_04090, CFIO01_07919, CFIO01_08322, CFIO01_09202, CFIO01_10442, CFIO01_12614, CFIO01_13063.
  D-Ribose <=> D-Ribose 5-phosphate. ATP + D-Ribose <=> ADP + D-Ribose 5-phosphate (R01051, EC 2.7.1.15). Catalysed by ribokinase: CFIO01_05400.
  alpha-D-Ribose 1-phosphate <=> D-Ribose 5-phosphate (R01057, EC 5.4.2.2). Catalysed by phosphoglucomutase: CFIO01_02021.
  Deoxyribose <=> 2-Deoxy-D-ribose 5-phosphate. 2-Deoxy-D-ribose 5-phosphate + ADP <=> Deoxyribose + ATP (R02750, EC 2.7.1.15). Catalysed by ribokinase: CFIO01_05400.

[Compounds on the reference map, across all species]
Pyruvate; D-Glucose; D-Fructose 6-phosphate; D-Ribose 5-phosphate; D-Glyceraldehyde 3-phosphate; 5-Phospho-alpha-D-ribose 1-diphosphate; D-Ribose; 3-Phospho-D-glycerate; D-Glucono-1,5-lactone; D-Ribulose 5-phosphate; 2-Dehydro-3-deoxy-D-gluconate; beta-D-Glucose; D-Xylulose 5-phosphate; D-Gluconic acid; D-Glycerate; D-Erythrose 4-phosphate; 6-Phospho-D-gluconate; D-Fructose 1,6-bisphosphate; D-Glyceraldehyde; alpha-D-Ribose 1-phosphate; 2-Phospho-D-glycerate; alpha-D-Glucose 6-phosphate; 2-Deoxy-D-ribose 1-phosphate; 2-Deoxy-D-ribose 5-phosphate; D-Ribose 1,5-bisphosphate; beta-D-Glucose 6-phosphate; D-Ribulose 1,5-bisphosphate; 6-Phospho-2-dehydro-D-gluconate; D-Glucono-1,5-lactone 6-phosphate; Deoxyribose; Sedoheptulose; 2-Amino-2-deoxy-D-gluconate; 2-Dehydro-3-deoxy-6-phospho-D-gluconate; Sedoheptulose 7-phosphate; D-arabino-Hex-3-ulose 6-phosphate; 2-Keto-D-gluconic acid; D-Glucosaminate-6-phosphate

[Modules complete in this genome]
  Pentose phosphate pathway (Pentose phosphate cycle) (M00004)
  PRPP biosynthesis, ribose-5P => PRPP (M00005)
  Pentose phosphate pathway, oxidative phase, glucose-6P => ribulose-5P (M00006)
  Pentose phosphate pathway, non-oxidative phase, fructose-6P => ribose-5P (M00007)

[Related pathways]
  Glycolysis / Gluconeogenesis; Pentose and glucuronate interconversions; Galactose metabolism; Purine metabolism; Pyrimidine metabolism; Histidine metabolism; Glyoxylate and dicarboxylate metabolism; Vitamin B6 metabolism
